Coenzyme metabolism > iron-sulfur cluster assembly machinery > mitochondrial ISC system > assembly phase > cysteine desulfurase (NFS1)
Amborella trichopoda, MapMan bin assignment (PLAZA 5.0)

Identifier: 7.11.2.1.1
Parent bin: Coenzyme metabolism > iron-sulfur cluster assembly machinery > mitochondrial ISC system > assembly phase

Genes assigned to this bin (1):
- ATR1120G045
